Organism: Trujillonella endophytica. Proteins placed by automatic annotation (unreviewed entries).

Sub-pathway: 1-deoxy-D-xylulose 5-phosphate from D-glyceraldehyde 3-phosphate and pyruvate
Step 1 of 1: 1-deoxy-D-xylulose-5-phosphate synthase (EC 2.2.1.7). Genes: dxs (SAMN05660991_00109, A0A1H8PD04)
  D-glyceraldehyde 3-phosphate + pyruvate + H(+) = 1-deoxy-D-xylulose 5-phosphate + CO2 [RHEA:12605]

Pathway: 1-deoxy-D-xylulose 5-phosphate biosynthesis (metabolic intermediate biosynthesis) in Trujillonella endophytica.
